One subsystem of ecHepG2 (ecModels, ecHepG2), a genome-scale metabolic model of Homo sapiens: 30 reactions and 14 genes.

1. HMR_0545
   0.0001 (10Z)-heptadecenoyl-CoA + 0.0001 (11Z)-docosenoyl-CoA + 0.0001 (11Z)-eicosenoyl-CoA + 0.0001 (11Z,14Z)-eicosadienoyl-CoA + 0.0001 (11Z,14Z,17Z)-eicosatrienoyl-CoA + 0.0001 (13Z)-docosenoyl-CoA + 0.0001 (13Z)-eicosenoyl-CoA + 0.0001 (13Z)-octadecenoyl-CoA + 0.0001 (13Z,16Z)-docosadienoyl-CoA + 0.0001 (15Z)-tetracosenoyl-CoA + 0.0008 (4Z,7Z,10Z,13Z,16Z)-docosapentaenoyl-CoA + 0.0268 (4Z,7Z,10Z,13Z,16Z,19Z)-docosahexaenoyl-CoA + 0.0001 (5Z,8Z,11Z)-eicosatrienoyl-CoA + 0.0068 (5Z,8Z,11Z,14Z,17Z)-eicosapentaenoyl-CoA + 0.0001 (6Z,9Z)-octadecadienoyl-CoA + 0.0024 (6Z,9Z,12Z,15Z)-octadecatetraenoyl-CoA + 0.0001 (6Z,9Z,12Z,15Z,18Z)-tetracosapentaenoyl-CoA + 0.0001 (6Z,9Z,12Z,15Z,18Z,21Z)-tetracosahexaenoyl-CoA + 0.0001 (7Z)-octadecenoyl-CoA + 0.0001 (7Z)-tetradecenoyl-CoA + 0.0008 (7Z,10Z,13Z,16Z)-docosatetraenoyl-CoA + 0.0053 (7Z,10Z,13Z,16Z,19Z)-docosapentaenoyl-CoA + 0.0001 (8Z,11Z)-eicosadienoyl-CoA + 0.0001 (8Z,11Z,14Z,17Z)-eicosatetraenoyl-CoA + 0.0001 (9E)-octadecenoyl-CoA + 0.0001 (9E)-tetradecenoyl-CoA + 0.0001 (9Z,12Z,15Z,18Z)-tetracosatetraenoyl-CoA + 0.0001 (9Z,12Z,15Z,18Z,21Z)-tetracosapentaenoyl-CoA + 0.0001 10,13,16,19-docosatetraenoyl-CoA + 0.0001 10,13,16-docosatrienoyl-CoA + 0.0001 12,15,18,21-tetracosatetraenoyl-CoA + 0.0001 13,16,19-docosatrienoyl-CoA + 0.0001 5-tetradecenoyl-CoA + 0.0288 7-hexadecenoyl-CoA + 0.0001 9-eicosenoyl-CoA + 0.0001 9-heptadecenoyl-CoA + 0.0544 arachidonyl-CoA + 0.0241 cis-vaccenoyl-CoA + 0.0091 dihomo-gamma-linolenoyl-CoA + 0.0001 docosanoyl-CoA + 0.0001 eicosanoyl-CoA + 0.0048 gamma-linolenoyl-CoA + 0.0001 heneicosanoyl-CoA + 0.0001 heptadecanoyl-CoA + 0.0001 hexacosanoyl-CoA + 0.0001 hexacosenoyl-CoA + 0.0001 lauroyl-CoA + 0.0031 linolenoyl-CoA + 0.16 linoleoyl-CoA + 0.0174 myristoyl-CoA + 0.0001 nonadecanoyl-CoA + 0.2632 oleoyl-CoA + 0.0001 palmitoleoyl-CoA + 0.27 palmitoyl-CoA + 0.0001 pentadecanoyl-CoA + 0.118 stearoyl-CoA + 0.0001 tetracosanoyl-CoA + 0.0001 tricosanoyl-CoA + 0.0001 tridecanoyl-CoA -> acyl-CoA-CL pool  (cytosol)

2. HMR_0546
   0.0001 (10Z)-heptadecenoyl-CoA + 0.0001 (11Z)-docosenoyl-CoA + 0.0001 (11Z)-eicosenoyl-CoA + 0.0001 (11Z,14Z)-eicosadienoyl-CoA + 0.0001 (11Z,14Z,17Z)-eicosatrienoyl-CoA + 0.0001 (13Z)-docosenoyl-CoA + 0.0001 (13Z)-eicosenoyl-CoA + 0.0001 (13Z)-octadecenoyl-CoA + 0.0001 (13Z,16Z)-docosadienoyl-CoA + 0.0001 (15Z)-tetracosenoyl-CoA + 0.0016 (4Z,7Z,10Z,13Z,16Z)-docosapentaenoyl-CoA + 0.0081 (4Z,7Z,10Z,13Z,16Z,19Z)-docosahexaenoyl-CoA + 0.0001 (5Z,8Z,11Z)-eicosatrienoyl-CoA + 0.0003 (5Z,8Z,11Z,14Z,17Z)-eicosapentaenoyl-CoA + 0.0001 (6Z,9Z)-octadecadienoyl-CoA + 0.0025 (6Z,9Z,12Z,15Z)-octadecatetraenoyl-CoA + 0.0001 (6Z,9Z,12Z,15Z,18Z)-tetracosapentaenoyl-CoA + 0.0001 (6Z,9Z,12Z,15Z,18Z,21Z)-tetracosahexaenoyl-CoA + 0.0001 (7Z)-octadecenoyl-CoA + 0.0001 (7Z)-tetradecenoyl-CoA + 0.0032 (7Z,10Z,13Z,16Z)-docosatetraenoyl-CoA + 0.0018 (7Z,10Z,13Z,16Z,19Z)-docosapentaenoyl-CoA + 0.0001 (8Z,11Z)-eicosadienoyl-CoA + 0.0001 (8Z,11Z,14Z,17Z)-eicosatetraenoyl-CoA + 0.0001 (9E)-octadecenoyl-CoA + 0.0001 (9E)-tetradecenoyl-CoA + 0.0001 (9Z,12Z,15Z,18Z)-tetracosatetraenoyl-CoA + 0.0001 (9Z,12Z,15Z,18Z,21Z)-tetracosapentaenoyl-CoA + 0.0001 10,13,16,19-docosatetraenoyl-CoA + 0.0001 10,13,16-docosatrienoyl-CoA + 0.0001 12,15,18,21-tetracosatetraenoyl-CoA + 0.0001 13,16,19-docosatrienoyl-CoA + 0.0001 5-tetradecenoyl-CoA + 0.0229 7-hexadecenoyl-CoA + 0.0001 9-eicosenoyl-CoA + 0.0001 9-heptadecenoyl-CoA + 0.0521 arachidonyl-CoA + 0.0217 cis-vaccenoyl-CoA + 0.0023 dihomo-gamma-linolenoyl-CoA + 0.0001 docosanoyl-CoA + 0.0001 eicosanoyl-CoA + 0.003 gamma-linolenoyl-CoA + 0.0001 heneicosanoyl-CoA + 0.0001 heptadecanoyl-CoA + 0.0001 hexacosanoyl-CoA + 0.0001 hexacosenoyl-CoA + 0.0001 lauroyl-CoA + 0.0119 linolenoyl-CoA + 0.281 linoleoyl-CoA + 0.0024 myristoyl-CoA + 0.0001 nonadecanoyl-CoA + 0.4226 oleoyl-CoA + 0.0001 palmitoleoyl-CoA + 0.12 palmitoyl-CoA + 0.0001 pentadecanoyl-CoA + 0.0384 stearoyl-CoA + 0.0001 tetracosanoyl-CoA + 0.0001 tricosanoyl-CoA + 0.0001 tridecanoyl-CoA -> acyl-CoA-LD-TG2 pool  (cytosol)

3. HMR_0547
   0.0001 (10Z)-heptadecenoyl-CoA + 0.0001 (11Z)-docosenoyl-CoA + 0.0001 (11Z)-eicosenoyl-CoA + 0.0001 (11Z,14Z)-eicosadienoyl-CoA + 0.0001 (11Z,14Z,17Z)-eicosatrienoyl-CoA + 0.0001 (13Z)-docosenoyl-CoA + 0.0001 (13Z)-eicosenoyl-CoA + 0.0001 (13Z)-octadecenoyl-CoA + 0.0001 (13Z,16Z)-docosadienoyl-CoA + 0.0001 (15Z)-tetracosenoyl-CoA + 0.0011 (4Z,7Z,10Z,13Z,16Z)-docosapentaenoyl-CoA + 0.0221 (4Z,7Z,10Z,13Z,16Z,19Z)-docosahexaenoyl-CoA + 0.0001 (5Z,8Z,11Z)-eicosatrienoyl-CoA + 0.0035 (5Z,8Z,11Z,14Z,17Z)-eicosapentaenoyl-CoA + 0.0001 (6Z,9Z)-octadecadienoyl-CoA + 0.0026 (6Z,9Z,12Z,15Z)-octadecatetraenoyl-CoA + 0.0001 (6Z,9Z,12Z,15Z,18Z)-tetracosapentaenoyl-CoA + 0.0001 (6Z,9Z,12Z,15Z,18Z,21Z)-tetracosahexaenoyl-CoA + 0.0001 (7Z)-octadecenoyl-CoA + 0.0001 (7Z)-tetradecenoyl-CoA + 0.0022 (7Z,10Z,13Z,16Z)-docosatetraenoyl-CoA + 0.0038 (7Z,10Z,13Z,16Z,19Z)-docosapentaenoyl-CoA + 0.0001 (8Z,11Z)-eicosadienoyl-CoA + 0.0001 (8Z,11Z,14Z,17Z)-eicosatetraenoyl-CoA + 0.0001 (9E)-octadecenoyl-CoA + 0.0001 (9E)-tetradecenoyl-CoA + 0.0001 (9Z,12Z,15Z,18Z)-tetracosatetraenoyl-CoA + 0.0001 (9Z,12Z,15Z,18Z,21Z)-tetracosapentaenoyl-CoA + 0.0001 10,13,16,19-docosatetraenoyl-CoA + 0.0001 10,13,16-docosatrienoyl-CoA + 0.0001 12,15,18,21-tetracosatetraenoyl-CoA + 0.0001 13,16,19-docosatrienoyl-CoA + 0.0001 5-tetradecenoyl-CoA + 0.014 7-hexadecenoyl-CoA + 0.0001 9-eicosenoyl-CoA + 0.0001 9-heptadecenoyl-CoA + 0.0264 arachidonyl-CoA + 0.0194 cis-vaccenoyl-CoA + 0.0141 dihomo-gamma-linolenoyl-CoA + 0.0001 docosanoyl-CoA + 0.0001 eicosanoyl-CoA + 0.0081 gamma-linolenoyl-CoA + 0.0001 heneicosanoyl-CoA + 0.0001 heptadecanoyl-CoA + 0.0001 hexacosanoyl-CoA + 0.0001 hexacosenoyl-CoA + 0.0001 lauroyl-CoA + 0.0023 linolenoyl-CoA + 0.278 linoleoyl-CoA + 0.003 myristoyl-CoA + 0.0001 nonadecanoyl-CoA + 0.4519 oleoyl-CoA + 0.0001 palmitoleoyl-CoA + 0.0849 palmitoyl-CoA + 0.0001 pentadecanoyl-CoA + 0.0584 stearoyl-CoA + 0.0001 tetracosanoyl-CoA + 0.0001 tricosanoyl-CoA + 0.0001 tridecanoyl-CoA -> acyl-CoA-LD-TG3 pool  (cytosol)

4. HMR_0548
   0.0005 (10Z)-heptadecenoyl-CoA + 0.0005 (11Z)-docosenoyl-CoA + 0.0005 (11Z)-eicosenoyl-CoA + 0.0005 (11Z,14Z)-eicosadienoyl-CoA + 0.0005 (11Z,14Z,17Z)-eicosatrienoyl-CoA + 0.0005 (13Z)-docosenoyl-CoA + 0.0005 (13Z)-eicosenoyl-CoA + 0.0005 (13Z)-octadecenoyl-CoA + 0.0005 (13Z,16Z)-docosadienoyl-CoA + 0.0005 (15Z)-tetracosenoyl-CoA + 0.0039 (4Z,7Z,10Z,13Z,16Z)-docosapentaenoyl-CoA + 0.0252 (4Z,7Z,10Z,13Z,16Z,19Z)-docosahexaenoyl-CoA + 0.0005 (5Z,8Z,11Z)-eicosatrienoyl-CoA + 0.0109 (5Z,8Z,11Z,14Z,17Z)-eicosapentaenoyl-CoA + 0.0005 (6Z,9Z)-octadecadienoyl-CoA + 0.0026 (6Z,9Z,12Z,15Z)-octadecatetraenoyl-CoA + 0.0005 (6Z,9Z,12Z,15Z,18Z)-tetracosapentaenoyl-CoA + 0.0005 (6Z,9Z,12Z,15Z,18Z,21Z)-tetracosahexaenoyl-CoA + 0.0005 (7Z)-octadecenoyl-CoA + 0.0005 (7Z)-tetradecenoyl-CoA + 0.0011 (7Z,10Z,13Z,16Z)-docosatetraenoyl-CoA + 0.0056 (7Z,10Z,13Z,16Z,19Z)-docosapentaenoyl-CoA + 0.0005 (8Z,11Z)-eicosadienoyl-CoA + 0.0178 (8Z,11Z,14Z,17Z)-eicosatetraenoyl-CoA + 0.0005 (9E)-octadecenoyl-CoA + 0.0005 (9E)-tetradecenoyl-CoA + 0.0005 (9Z,12Z,15Z,18Z)-tetracosatetraenoyl-CoA + 0.0005 (9Z,12Z,15Z,18Z,21Z)-tetracosapentaenoyl-CoA + 0.0005 10,13,16,19-docosatetraenoyl-CoA + 0.0005 10,13,16-docosatrienoyl-CoA + 0.0005 12,15,18,21-tetracosatetraenoyl-CoA + 0.0005 13,16,19-docosatrienoyl-CoA + 0.0005 5-tetradecenoyl-CoA + 0.0105 7-hexadecenoyl-CoA + 0.0005 9-eicosenoyl-CoA + 0.0005 9-heptadecenoyl-CoA + 0.0709 arachidonyl-CoA + 0.0271 cis-vaccenoyl-CoA + 0.0228 dihomo-gamma-linolenoyl-CoA + 0.0005 docosanoyl-CoA + 0.0005 eicosanoyl-CoA + 0.0036 gamma-linolenoyl-CoA + 0.0005 heneicosanoyl-CoA + 0.0005 heptadecanoyl-CoA + 0.0005 hexacosanoyl-CoA + 0.0005 hexacosenoyl-CoA + 0.0005 lauroyl-CoA + 0.0047 linolenoyl-CoA + 0.2479 linoleoyl-CoA + 0.0054 myristoyl-CoA + 0.0005 nonadecanoyl-CoA + 0.1143 oleoyl-CoA + 0.0005 palmitoleoyl-CoA + 0.2781 palmitoyl-CoA + 0.0005 pentadecanoyl-CoA + 0.1271 stearoyl-CoA + 0.0005 tetracosanoyl-CoA + 0.0005 tricosanoyl-CoA + 0.0005 tridecanoyl-CoA -> acyl-CoA-LD-PC pool  (cytosol)

5. HMR_0549
   0.0005 (10Z)-heptadecenoyl-CoA + 0.0005 (11Z)-docosenoyl-CoA + 0.0005 (11Z)-eicosenoyl-CoA + 0.0005 (11Z,14Z)-eicosadienoyl-CoA + 0.0005 (11Z,14Z,17Z)-eicosatrienoyl-CoA + 0.0005 (13Z)-docosenoyl-CoA + 0.0005 (13Z)-eicosenoyl-CoA + 0.0005 (13Z)-octadecenoyl-CoA + 0.0005 (13Z,16Z)-docosadienoyl-CoA + 0.0005 (15Z)-tetracosenoyl-CoA + 0.0052 (4Z,7Z,10Z,13Z,16Z)-docosapentaenoyl-CoA + 0.0459 (4Z,7Z,10Z,13Z,16Z,19Z)-docosahexaenoyl-CoA + 0.0005 (5Z,8Z,11Z)-eicosatrienoyl-CoA + 0.0221 (5Z,8Z,11Z,14Z,17Z)-eicosapentaenoyl-CoA + 0.0005 (6Z,9Z)-octadecadienoyl-CoA + 0.0025 (6Z,9Z,12Z,15Z)-octadecatetraenoyl-CoA + 0.0005 (6Z,9Z,12Z,15Z,18Z)-tetracosapentaenoyl-CoA + 0.0005 (6Z,9Z,12Z,15Z,18Z,21Z)-tetracosahexaenoyl-CoA + 0.0005 (7Z)-octadecenoyl-CoA + 0.0005 (7Z)-tetradecenoyl-CoA + 0.0007 (7Z,10Z,13Z,16Z)-docosatetraenoyl-CoA + 0.0067 (7Z,10Z,13Z,16Z,19Z)-docosapentaenoyl-CoA + 0.0005 (8Z,11Z)-eicosadienoyl-CoA + 0.0163 (8Z,11Z,14Z,17Z)-eicosatetraenoyl-CoA + 0.0005 (9E)-octadecenoyl-CoA + 0.0005 (9E)-tetradecenoyl-CoA + 0.0005 (9Z,12Z,15Z,18Z)-tetracosatetraenoyl-CoA + 0.0005 (9Z,12Z,15Z,18Z,21Z)-tetracosapentaenoyl-CoA + 0.0005 10,13,16,19-docosatetraenoyl-CoA + 0.0005 10,13,16-docosatrienoyl-CoA + 0.0005 12,15,18,21-tetracosatetraenoyl-CoA + 0.0005 13,16,19-docosatrienoyl-CoA + 0.0005 5-tetradecenoyl-CoA + 0.0327 7-hexadecenoyl-CoA + 0.0005 9-eicosenoyl-CoA + 0.0005 9-heptadecenoyl-CoA + 0.2125 arachidonyl-CoA + 0.0285 cis-vaccenoyl-CoA + 0.0411 dihomo-gamma-linolenoyl-CoA + 0.0005 docosanoyl-CoA + 0.0005 eicosanoyl-CoA + 0.0011 gamma-linolenoyl-CoA + 0.0005 heneicosanoyl-CoA + 0.0005 heptadecanoyl-CoA + 0.0005 hexacosanoyl-CoA + 0.0005 hexacosenoyl-CoA + 0.0005 lauroyl-CoA + 0.0166 linolenoyl-CoA + 0.1312 linoleoyl-CoA + 0.0319 myristoyl-CoA + 0.0005 nonadecanoyl-CoA + 0.0619 oleoyl-CoA + 0.0005 palmitoleoyl-CoA + 0.1243 palmitoyl-CoA + 0.0005 pentadecanoyl-CoA + 0.1983 stearoyl-CoA + 0.0005 tetracosanoyl-CoA + 0.0005 tricosanoyl-CoA + 0.0005 tridecanoyl-CoA -> acyl-CoA-LD-PE pool  (cytosol)

6. HMR_0550
   0.0005 (10Z)-heptadecenoyl-CoA + 0.0005 (11Z)-docosenoyl-CoA + 0.0005 (11Z)-eicosenoyl-CoA + 0.0005 (11Z,14Z)-eicosadienoyl-CoA + 0.0005 (11Z,14Z,17Z)-eicosatrienoyl-CoA + 0.0005 (13Z)-docosenoyl-CoA + 0.0005 (13Z)-eicosenoyl-CoA + 0.0005 (13Z)-octadecenoyl-CoA + 0.0005 (13Z,16Z)-docosadienoyl-CoA + 0.0005 (15Z)-tetracosenoyl-CoA + 0.0055 (4Z,7Z,10Z,13Z,16Z)-docosapentaenoyl-CoA + 0.0931 (4Z,7Z,10Z,13Z,16Z,19Z)-docosahexaenoyl-CoA + 0.0005 (5Z,8Z,11Z)-eicosatrienoyl-CoA + 0.0286 (5Z,8Z,11Z,14Z,17Z)-eicosapentaenoyl-CoA + 0.0005 (6Z,9Z)-octadecadienoyl-CoA + 0.0025 (6Z,9Z,12Z,15Z)-octadecatetraenoyl-CoA + 0.0005 (6Z,9Z,12Z,15Z,18Z)-tetracosapentaenoyl-CoA + 0.0005 (6Z,9Z,12Z,15Z,18Z,21Z)-tetracosahexaenoyl-CoA + 0.0005 (7Z)-octadecenoyl-CoA + 0.0005 (7Z)-tetradecenoyl-CoA + 0.0043 (7Z,10Z,13Z,16Z)-docosatetraenoyl-CoA + 0.0329 (7Z,10Z,13Z,16Z,19Z)-docosapentaenoyl-CoA + 0.0005 (8Z,11Z)-eicosadienoyl-CoA + 0.0174 (8Z,11Z,14Z,17Z)-eicosatetraenoyl-CoA + 0.0005 (9E)-octadecenoyl-CoA + 0.0005 (9E)-tetradecenoyl-CoA + 0.0005 (9Z,12Z,15Z,18Z)-tetracosatetraenoyl-CoA + 0.0005 (9Z,12Z,15Z,18Z,21Z)-tetracosapentaenoyl-CoA + 0.0005 10,13,16,19-docosatetraenoyl-CoA + 0.0005 10,13,16-docosatrienoyl-CoA + 0.0005 12,15,18,21-tetracosatetraenoyl-CoA + 0.0005 13,16,19-docosatrienoyl-CoA + 0.0005 5-tetradecenoyl-CoA + 0.0058 7-hexadecenoyl-CoA + 0.0005 9-eicosenoyl-CoA + 0.0005 9-heptadecenoyl-CoA + 0.2005 arachidonyl-CoA + 0.0131 cis-vaccenoyl-CoA + 0.0089 dihomo-gamma-linolenoyl-CoA + 0.0005 docosanoyl-CoA + 0.0005 eicosanoyl-CoA + 0.0011 gamma-linolenoyl-CoA + 0.0005 heneicosanoyl-CoA + 0.0005 heptadecanoyl-CoA + 0.0005 hexacosanoyl-CoA + 0.0005 hexacosenoyl-CoA + 0.0005 lauroyl-CoA + 0.0035 linolenoyl-CoA + 0.0177 linoleoyl-CoA + 0.0055 myristoyl-CoA + 0.0005 nonadecanoyl-CoA + 0.0323 oleoyl-CoA + 0.0005 palmitoleoyl-CoA + 0.0337 palmitoyl-CoA + 0.0005 pentadecanoyl-CoA + 0.4731 stearoyl-CoA + 0.0005 tetracosanoyl-CoA + 0.0005 tricosanoyl-CoA + 0.0005 tridecanoyl-CoA -> acyl-CoA-LD-PS pool  (cytosol)

7. HMR_0551
   0.0005 (10Z)-heptadecenoyl-CoA + 0.0005 (11Z)-docosenoyl-CoA + 0.0005 (11Z)-eicosenoyl-CoA + 0.0005 (11Z,14Z)-eicosadienoyl-CoA + 0.0005 (11Z,14Z,17Z)-eicosatrienoyl-CoA + 0.0005 (13Z)-docosenoyl-CoA + 0.0005 (13Z)-eicosenoyl-CoA + 0.0005 (13Z)-octadecenoyl-CoA + 0.0005 (13Z,16Z)-docosadienoyl-CoA + 0.0005 (15Z)-tetracosenoyl-CoA + 0.0124 (4Z,7Z,10Z,13Z,16Z)-docosapentaenoyl-CoA + 0.0269 (4Z,7Z,10Z,13Z,16Z,19Z)-docosahexaenoyl-CoA + 0.0005 (5Z,8Z,11Z)-eicosatrienoyl-CoA + 0.0043 (5Z,8Z,11Z,14Z,17Z)-eicosapentaenoyl-CoA + 0.0005 (6Z,9Z)-octadecadienoyl-CoA + 0.0027 (6Z,9Z,12Z,15Z)-octadecatetraenoyl-CoA + 0.0005 (6Z,9Z,12Z,15Z,18Z)-tetracosapentaenoyl-CoA + 0.0005 (6Z,9Z,12Z,15Z,18Z,21Z)-tetracosahexaenoyl-CoA + 0.0005 (7Z)-octadecenoyl-CoA + 0.0005 (7Z)-tetradecenoyl-CoA + 0.0031 (7Z,10Z,13Z,16Z)-docosatetraenoyl-CoA + 0.0101 (7Z,10Z,13Z,16Z,19Z)-docosapentaenoyl-CoA + 0.0005 (8Z,11Z)-eicosadienoyl-CoA + 0.0179 (8Z,11Z,14Z,17Z)-eicosatetraenoyl-CoA + 0.0005 (9E)-octadecenoyl-CoA + 0.0005 (9E)-tetradecenoyl-CoA + 0.0005 (9Z,12Z,15Z,18Z)-tetracosatetraenoyl-CoA + 0.0005 (9Z,12Z,15Z,18Z,21Z)-tetracosapentaenoyl-CoA + 0.0005 10,13,16,19-docosatetraenoyl-CoA + 0.0005 10,13,16-docosatrienoyl-CoA + 0.0005 12,15,18,21-tetracosatetraenoyl-CoA + 0.0005 13,16,19-docosatrienoyl-CoA + 0.0005 5-tetradecenoyl-CoA + 0.0053 7-hexadecenoyl-CoA + 0.0005 9-eicosenoyl-CoA + 0.0005 9-heptadecenoyl-CoA + 0.2118 arachidonyl-CoA + 0.0266 cis-vaccenoyl-CoA + 0.0228 dihomo-gamma-linolenoyl-CoA + 0.0005 docosanoyl-CoA + 0.0005 eicosanoyl-CoA + 0.0012 gamma-linolenoyl-CoA + 0.0005 heneicosanoyl-CoA + 0.0005 heptadecanoyl-CoA + 0.0005 hexacosanoyl-CoA + 0.0005 hexacosenoyl-CoA + 0.0005 lauroyl-CoA + 0.0019 linolenoyl-CoA + 0.0678 linoleoyl-CoA + 0.0056 myristoyl-CoA + 0.0005 nonadecanoyl-CoA + 0.136 oleoyl-CoA + 0.0005 palmitoleoyl-CoA + 0.0678 palmitoyl-CoA + 0.0005 pentadecanoyl-CoA + 0.3553 stearoyl-CoA + 0.0005 tetracosanoyl-CoA + 0.0005 tricosanoyl-CoA + 0.0005 tridecanoyl-CoA -> acyl-CoA-LD-PI pool  (cytosol)

8. HMR_0553
   0.0001 (10Z)-heptadecenoyl-CoA + 0.0001 (11Z)-docosenoyl-CoA + 0.0001 (11Z)-eicosenoyl-CoA + 0.0001 (11Z,14Z)-eicosadienoyl-CoA + 0.0001 (11Z,14Z,17Z)-eicosatrienoyl-CoA + 0.0001 (13Z)-docosenoyl-CoA + 0.0001 (13Z)-eicosenoyl-CoA + 0.0001 (13Z)-octadecenoyl-CoA + 0.0001 (13Z,16Z)-docosadienoyl-CoA + 0.0001 (15Z)-tetracosenoyl-CoA + 0.0016 (4Z,7Z,10Z,13Z,16Z)-docosapentaenoyl-CoA + 0.0081 (4Z,7Z,10Z,13Z,16Z,19Z)-docosahexaenoyl-CoA + 0.0001 (5Z,8Z,11Z)-eicosatrienoyl-CoA + 0.0003 (5Z,8Z,11Z,14Z,17Z)-eicosapentaenoyl-CoA + 0.0001 (6Z,9Z)-octadecadienoyl-CoA + 0.0025 (6Z,9Z,12Z,15Z)-octadecatetraenoyl-CoA + 0.0001 (6Z,9Z,12Z,15Z,18Z)-tetracosapentaenoyl-CoA + 0.0001 (6Z,9Z,12Z,15Z,18Z,21Z)-tetracosahexaenoyl-CoA + 0.0001 (7Z)-octadecenoyl-CoA + 0.0001 (7Z)-tetradecenoyl-CoA + 0.0032 (7Z,10Z,13Z,16Z)-docosatetraenoyl-CoA + 0.0018 (7Z,10Z,13Z,16Z,19Z)-docosapentaenoyl-CoA + 0.0001 (8Z,11Z)-eicosadienoyl-CoA + 0.0001 (8Z,11Z,14Z,17Z)-eicosatetraenoyl-CoA + 0.0001 (9E)-octadecenoyl-CoA + 0.0001 (9E)-tetradecenoyl-CoA + 0.0001 (9Z,12Z,15Z,18Z)-tetracosatetraenoyl-CoA + 0.0001 (9Z,12Z,15Z,18Z,21Z)-tetracosapentaenoyl-CoA + 0.0001 10,13,16,19-docosatetraenoyl-CoA + 0.0001 10,13,16-docosatrienoyl-CoA + 0.0001 12,15,18,21-tetracosatetraenoyl-CoA + 0.0001 13,16,19-docosatrienoyl-CoA + 0.0001 5-tetradecenoyl-CoA + 0.0229 7-hexadecenoyl-CoA + 0.0001 9-eicosenoyl-CoA + 0.0001 9-heptadecenoyl-CoA + 0.0521 arachidonyl-CoA + 0.0217 cis-vaccenoyl-CoA + 0.0023 dihomo-gamma-linolenoyl-CoA + 0.0001 docosanoyl-CoA + 0.0001 eicosanoyl-CoA + 0.003 gamma-linolenoyl-CoA + 0.0001 heneicosanoyl-CoA + 0.0001 heptadecanoyl-CoA + 0.0001 hexacosanoyl-CoA + 0.0001 hexacosenoyl-CoA + 0.0001 lauroyl-CoA + 0.0119 linolenoyl-CoA + 0.281 linoleoyl-CoA + 0.0024 myristoyl-CoA + 0.0001 nonadecanoyl-CoA + 0.4226 oleoyl-CoA + 0.0001 palmitoleoyl-CoA + 0.12 palmitoyl-CoA + 0.0001 pentadecanoyl-CoA + 0.0384 stearoyl-CoA + 0.0001 tetracosanoyl-CoA + 0.0001 tricosanoyl-CoA + 0.0001 tridecanoyl-CoA -> acyl-CoA-bile-PC pool  (cytosol)

9. HMR_0556
   0.0005 1-acylglycerol-3P-10,13,16,19-doco + 0.0005 1-acylglycerol-3P-10,13,16-docosa + 0.0005 1-acylglycerol-3P-10-heptade + 0.0005 1-acylglycerol-3P-11,14,17-eico + 0.0005 1-acylglycerol-3P-11,14-eicosa + 0.0005 1-acylglycerol-3P-11-docose + 0.0005 1-acylglycerol-3P-11-eico + 0.0005 1-acylglycerol-3P-12,15,18,21-tetra + 0.0005 1-acylglycerol-3P-13,16,19-doco + 0.0005 1-acylglycerol-3P-13,16-docosa + 0.0005 1-acylglycerol-3P-13-docose + 0.0005 1-acylglycerol-3P-13-eicose + 0.0005 1-acylglycerol-3P-13-octade + 0.0005 1-acylglycerol-3P-15-tetra + 0.0252 1-acylglycerol-3P-4,7,10,13,16,19-doco + 0.0039 1-acylglycerol-3P-4,7,10,13,16-docosa + 0.0109 1-acylglycerol-3P-5,8,11,14,17-eico + 0.0005 1-acylglycerol-3P-5,8,11-eico + 0.0005 1-acylglycerol-3P-5-tetrade + 0.0005 1-acylglycerol-3P-6,9,12,15,18,21-tetra + 0.0005 1-acylglycerol-3P-6,9,12,15,18-tetraco + 0.0026 1-acylglycerol-3P-6,9,12,15-octa + 0.0005 1-acylglycerol-3P-6,9-octa + 0.0056 1-acylglycerol-3P-7,10,13,16,19-docosa + 0.0011 1-acylglycerol-3P-7,10,13,16-docosa + 0.0105 1-acylglycerol-3P-7-hexade + 0.0005 1-acylglycerol-3P-7-octade + 0.0005 1-acylglycerol-3P-7-tetrade + 0.0178 1-acylglycerol-3P-8,11,14,17-eico + 0.0005 1-acylglycerol-3P-8,11-eico + 0.0005 1-acylglycerol-3P-9,12,15,18,21-tetra + 0.0005 1-acylglycerol-3P-9,12,15,18-tetraco + 0.0005 1-acylglycerol-3P-9-eicose + 0.0005 1-acylglycerol-3P-9-heptade + 0.0005 1-acylglycerol-3P-9-octade + 0.0005 1-acylglycerol-3P-9-tetrade + 0.0709 1-acylglycerol-3P-arach + 0.0271 1-acylglycerol-3P-cis-vac + 0.0228 1-acylglycerol-3P-dihomo-gamma + 0.0005 1-acylglycerol-3P-docosa + 0.0005 1-acylglycerol-3P-eico + 0.0036 1-acylglycerol-3P-gamma-lin + 0.0005 1-acylglycerol-3P-heneico + 0.0005 1-acylglycerol-3P-heptade + 0.0005 1-acylglycerol-3P-hexacosa + 0.0005 1-acylglycerol-3P-hexecose + 0.0005 1-acylglycerol-3P-laur + 0.2479 1-acylglycerol-3P-lin + 0.0047 1-acylglycerol-3P-linolen + 0.0054 1-acylglycerol-3P-myrist + 0.0005 1-acylglycerol-3P-nanode + 0.1143 1-acylglycerol-3P-ol + 0.2781 1-acylglycerol-3P-palm + 0.0005 1-acylglycerol-3P-palmn + 0.0005 1-acylglycerol-3P-pentade + 0.1271 1-acylglycerol-3P-stea + 0.0005 1-acylglycerol-3P-tetraco + 0.0005 1-acylglycerol-3P-trico + 0.0005 1-acylglycerol-3P-tridec -> 1-acylglycerol-3P-LD-PC pool  (cytosol)

10. HMR_0559
   0.0005 1-acylglycerol-3P-10,13,16,19-doco + 0.0005 1-acylglycerol-3P-10,13,16-docosa + 0.0005 1-acylglycerol-3P-10-heptade + 0.0005 1-acylglycerol-3P-11,14,17-eico + 0.0005 1-acylglycerol-3P-11,14-eicosa + 0.0005 1-acylglycerol-3P-11-docose + 0.0005 1-acylglycerol-3P-11-eico + 0.0005 1-acylglycerol-3P-12,15,18,21-tetra + 0.0005 1-acylglycerol-3P-13,16,19-doco + 0.0005 1-acylglycerol-3P-13,16-docosa + 0.0005 1-acylglycerol-3P-13-docose + 0.0005 1-acylglycerol-3P-13-eicose + 0.0005 1-acylglycerol-3P-13-octade + 0.0005 1-acylglycerol-3P-15-tetra + 0.0269 1-acylglycerol-3P-4,7,10,13,16,19-doco + 0.0124 1-acylglycerol-3P-4,7,10,13,16-docosa + 0.0043 1-acylglycerol-3P-5,8,11,14,17-eico + 0.0005 1-acylglycerol-3P-5,8,11-eico + 0.0005 1-acylglycerol-3P-5-tetrade + 0.0005 1-acylglycerol-3P-6,9,12,15,18,21-tetra + 0.0005 1-acylglycerol-3P-6,9,12,15,18-tetraco + 0.0027 1-acylglycerol-3P-6,9,12,15-octa + 0.0005 1-acylglycerol-3P-6,9-octa + 0.0101 1-acylglycerol-3P-7,10,13,16,19-docosa + 0.0031 1-acylglycerol-3P-7,10,13,16-docosa + 0.0053 1-acylglycerol-3P-7-hexade + 0.0005 1-acylglycerol-3P-7-octade + 0.0005 1-acylglycerol-3P-7-tetrade + 0.0179 1-acylglycerol-3P-8,11,14,17-eico + 0.0005 1-acylglycerol-3P-8,11-eico + 0.0005 1-acylglycerol-3P-9,12,15,18,21-tetra + 0.0005 1-acylglycerol-3P-9,12,15,18-tetraco + 0.0005 1-acylglycerol-3P-9-eicose + 0.0005 1-acylglycerol-3P-9-heptade + 0.0005 1-acylglycerol-3P-9-octade + 0.0005 1-acylglycerol-3P-9-tetrade + 0.2118 1-acylglycerol-3P-arach + 0.0266 1-acylglycerol-3P-cis-vac + 0.0228 1-acylglycerol-3P-dihomo-gamma + 0.0005 1-acylglycerol-3P-docosa + 0.0005 1-acylglycerol-3P-eico + 0.0012 1-acylglycerol-3P-gamma-lin + 0.0005 1-acylglycerol-3P-heneico + 0.0005 1-acylglycerol-3P-heptade + 0.0005 1-acylglycerol-3P-hexacosa + 0.0005 1-acylglycerol-3P-hexecose + 0.0005 1-acylglycerol-3P-laur + 0.0678 1-acylglycerol-3P-lin + 0.0019 1-acylglycerol-3P-linolen + 0.0056 1-acylglycerol-3P-myrist + 0.0005 1-acylglycerol-3P-nanode + 0.136 1-acylglycerol-3P-ol + 0.0678 1-acylglycerol-3P-palm + 0.0005 1-acylglycerol-3P-palmn + 0.0005 1-acylglycerol-3P-pentade + 0.3553 1-acylglycerol-3P-stea + 0.0005 1-acylglycerol-3P-tetraco + 0.0005 1-acylglycerol-3P-trico + 0.0005 1-acylglycerol-3P-tridec -> 1-acylglycerol-3P-LD-PI pool  (cytosol)

11. HMR_0560
   0.002 1-acylglycerol-3P-10,13,16,19-doco + 0.002 1-acylglycerol-3P-10,13,16-docosa + 0.002 1-acylglycerol-3P-10-heptade + 0.002 1-acylglycerol-3P-11,14,17-eico + 0.002 1-acylglycerol-3P-11,14-eicosa + 0.002 1-acylglycerol-3P-11-docose + 0.002 1-acylglycerol-3P-11-eico + 0.002 1-acylglycerol-3P-12,15,18,21-tetra + 0.002 1-acylglycerol-3P-13,16,19-doco + 0.002 1-acylglycerol-3P-13,16-docosa + 0.002 1-acylglycerol-3P-13-docose + 0.002 1-acylglycerol-3P-13-eicose + 0.002 1-acylglycerol-3P-13-octade + 0.002 1-acylglycerol-3P-15-tetra + 0.003 1-acylglycerol-3P-4,7,10,13,16,19-doco + 0.002 1-acylglycerol-3P-4,7,10,13,16-docosa + 0.0068 1-acylglycerol-3P-5,8,11,14,17-eico + 0.002 1-acylglycerol-3P-5,8,11-eico + 0.002 1-acylglycerol-3P-5-tetrade + 0.002 1-acylglycerol-3P-6,9,12,15,18,21-tetra + 0.002 1-acylglycerol-3P-6,9,12,15,18-tetraco + 0.002 1-acylglycerol-3P-6,9,12,15-octa + 0.002 1-acylglycerol-3P-6,9-octa + 0.002 1-acylglycerol-3P-7,10,13,16,19-docosa + 0.002 1-acylglycerol-3P-7,10,13,16-docosa + 0.0358 1-acylglycerol-3P-7-hexade + 0.002 1-acylglycerol-3P-7-octade + 0.002 1-acylglycerol-3P-7-tetrade + 0.002 1-acylglycerol-3P-8,11,14,17-eico + 0.002 1-acylglycerol-3P-8,11-eico + 0.002 1-acylglycerol-3P-9,12,15,18,21-tetra + 0.002 1-acylglycerol-3P-9,12,15,18-tetraco + 0.002 1-acylglycerol-3P-9-eicose + 0.002 1-acylglycerol-3P-9-heptade + 0.002 1-acylglycerol-3P-9-octade + 0.002 1-acylglycerol-3P-9-tetrade + 0.0136 1-acylglycerol-3P-arach + 0.0453 1-acylglycerol-3P-cis-vac + 0.002 1-acylglycerol-3P-dihomo-gamma + 0.002 1-acylglycerol-3P-docosa + 0.002 1-acylglycerol-3P-eico + 0.002 1-acylglycerol-3P-gamma-lin + 0.002 1-acylglycerol-3P-heneico + 0.002 1-acylglycerol-3P-heptade + 0.002 1-acylglycerol-3P-hexacosa + 0.002 1-acylglycerol-3P-hexecose + 0.002 1-acylglycerol-3P-laur + 0.025 1-acylglycerol-3P-lin + 0.0075 1-acylglycerol-3P-linolen + 0.011 1-acylglycerol-3P-myrist + 0.002 1-acylglycerol-3P-nanode + 0.061 1-acylglycerol-3P-ol + 0.557 1-acylglycerol-3P-palm + 0.002 1-acylglycerol-3P-palmn + 0.002 1-acylglycerol-3P-pentade + 0.138 1-acylglycerol-3P-stea + 0.002 1-acylglycerol-3P-tetraco + 0.002 1-acylglycerol-3P-trico + 0.002 1-acylglycerol-3P-tridec -> 1-acylglycerol-3P-LD-SM pool  (cytosol)

12. HMR_0561
   0.0001 1-acylglycerol-3P-10,13,16,19-doco + 0.0001 1-acylglycerol-3P-10,13,16-docosa + 0.0001 1-acylglycerol-3P-10-heptade + 0.0001 1-acylglycerol-3P-11,14,17-eico + 0.0001 1-acylglycerol-3P-11,14-eicosa + 0.0001 1-acylglycerol-3P-11-docose + 0.0001 1-acylglycerol-3P-11-eico + 0.0001 1-acylglycerol-3P-12,15,18,21-tetra + 0.0001 1-acylglycerol-3P-13,16,19-doco + 0.0001 1-acylglycerol-3P-13,16-docosa + 0.0001 1-acylglycerol-3P-13-docose + 0.0001 1-acylglycerol-3P-13-eicose + 0.0001 1-acylglycerol-3P-13-octade + 0.0001 1-acylglycerol-3P-15-tetra + 0.0081 1-acylglycerol-3P-4,7,10,13,16,19-doco + 0.0016 1-acylglycerol-3P-4,7,10,13,16-docosa + 0.0003 1-acylglycerol-3P-5,8,11,14,17-eico + 0.0001 1-acylglycerol-3P-5,8,11-eico + 0.0001 1-acylglycerol-3P-5-tetrade + 0.0001 1-acylglycerol-3P-6,9,12,15,18,21-tetra + 0.0001 1-acylglycerol-3P-6,9,12,15,18-tetraco + 0.0025 1-acylglycerol-3P-6,9,12,15-octa + 0.0001 1-acylglycerol-3P-6,9-octa + 0.0018 1-acylglycerol-3P-7,10,13,16,19-docosa + 0.0032 1-acylglycerol-3P-7,10,13,16-docosa + 0.0229 1-acylglycerol-3P-7-hexade + 0.0001 1-acylglycerol-3P-7-octade + 0.0001 1-acylglycerol-3P-7-tetrade + 0.0001 1-acylglycerol-3P-8,11,14,17-eico + 0.0001 1-acylglycerol-3P-8,11-eico + 0.0001 1-acylglycerol-3P-9,12,15,18,21-tetra + 0.0001 1-acylglycerol-3P-9,12,15,18-tetraco + 0.0001 1-acylglycerol-3P-9-eicose + 0.0001 1-acylglycerol-3P-9-heptade + 0.0001 1-acylglycerol-3P-9-octade + 0.0001 1-acylglycerol-3P-9-tetrade + 0.0521 1-acylglycerol-3P-arach + 0.0217 1-acylglycerol-3P-cis-vac + 0.0023 1-acylglycerol-3P-dihomo-gamma + 0.0001 1-acylglycerol-3P-docosa + 0.0001 1-acylglycerol-3P-eico + 0.003 1-acylglycerol-3P-gamma-lin + 0.0001 1-acylglycerol-3P-heneico + 0.0001 1-acylglycerol-3P-heptade + 0.0001 1-acylglycerol-3P-hexacosa + 0.0001 1-acylglycerol-3P-hexecose + 0.0001 1-acylglycerol-3P-laur + 0.281 1-acylglycerol-3P-lin + 0.0119 1-acylglycerol-3P-linolen + 0.0024 1-acylglycerol-3P-myrist + 0.0001 1-acylglycerol-3P-nanode + 0.4226 1-acylglycerol-3P-ol + 0.12 1-acylglycerol-3P-palm + 0.0001 1-acylglycerol-3P-palmn + 0.0001 1-acylglycerol-3P-pentade + 0.0384 1-acylglycerol-3P-stea + 0.0001 1-acylglycerol-3P-tetraco + 0.0001 1-acylglycerol-3P-trico + 0.0001 1-acylglycerol-3P-tridec -> 1-acylglycerol-3P-bile-PC pool  (cytosol)

13. HMR_0689
   fatty acid-LD-PE pool -> 0.0005 (10Z)-heptadecenoic acid + 0.0005 (11Z,14Z)-eicosadienoic acid + 0.0005 (11Z,14Z,17Z)-eicosatrienoic acid + 0.0005 (13Z)-eicosenoic acid + 0.0005 (13Z)-octadecenoic acid + 0.0005 (13Z,16Z)-docosadienoic acid + 0.0052 (4Z,7Z,10Z,13Z,16Z)-DPA + 0.0005 (6Z,9Z)-octadecadienoic acid + 0.0005 (6Z,9Z,12Z,15Z,18Z)-TPA + 0.0005 (6Z,9Z,12Z,15Z,18Z,21Z)-THA + 0.0005 (7Z)-octadecenoic acid + 0.0005 (7Z)-tetradecenoic acid + 0.0005 (9E)-tetradecenoic acid + 0.0005 (9Z,12Z,15Z,18Z)-TTA + 0.0005 (9Z,12Z,15Z,18Z,21Z)-TPA + 0.0005 10,13,16,19-docosatetraenoic acid + 0.0005 10,13,16-docosatriynoic acid + 0.0005 12,15,18,21-tetracosatetraenoic acid + 0.0005 13,16,19-docosatrienoic acid + 0.0005 7-palmitoleic acid + 0.0005 8,11-eicosadienoic acid + 0.0005 9-eicosenoic acid + 0.0005 9-heptadecylenic acid + 0.0007 adrenic acid + 0.2125 arachidonate + 0.0005 behenic acid + 0.0005 cerotic acid + 0.0005 cis-cetoleic acid + 0.0005 cis-erucic acid + 0.0005 cis-gondoic acid + 0.0285 cis-vaccenic acid + 0.0459 DHA + 0.0411 dihomo-gamma-linolenate + 0.0067 DPA + 0.0005 eicosanoate + 0.0005 elaidate + 0.0221 EPA + 0.0011 gamma-linolenate + 0.0005 henicosanoic acid + 0.0005 lauric acid + 0.0005 lignocerate + 0.1312 linoleate + 0.0166 linolenate + 0.0005 margaric acid + 0.0005 mead acid + 0.0319 myristic acid + 0.0005 nervonic acid + 0.0005 nonadecylic acid + 0.0619 oleate + 0.0163 omega-3-arachidonic acid + 0.1243 palmitate + 0.0327 palmitolate + 0.0005 pentadecylic acid + 0.0005 physeteric acid + 0.1983 stearate + 0.0025 stearidonic acid + 0.0005 tricosanoic acid + 0.0005 tridecylic acid + 0.0005 ximenic acid  (cytosol)

14. HMR_5233
   HDL remnant -> 2 apoA1 + 20 cholesterol + 160 cholesterol-ester pool + 90 PC-LD pool + 25 PE-LD pool + 30 PS-LD pool + 75 SM pool  (lysosome)

15. HMR_5238
   LDL remnant -> 25 2-lysolecithin pool + apoB100 + 110 CDP-diacylglycerol-LD-PI pool + 680 cholesterol + 1515 cholesterol-ester pool + 425 PC-LD pool + 30 PE-LD pool + 160 SM pool  (lysosome)

16. HMR_5247
   chylomicron remnant [lysosome] -> 2-lysolecithin pool [lysosome] + apoB48 [lysosome] + apoE [lysosome] + 2 cholesterol [lysosome] + 3 cholesterol-ester pool [lysosome] + PC-LD pool [lysosome] + PE-LD pool [lysosome] + PI pool [lysosome] + PS-LD pool [lysosome] + SM pool [cytosol] + 90 TAG-LD pool [lysosome]

17. HMR_0031
   0.19 1,2-diacylglycerol-LD-TAG pool + 0.0014 1-acyl-PE pool + 0.0024 1-radyl-2-acyl-sn-glycero-3-phosphocholine + 0.0006 2-lysolecithin pool + 0.005 cholesterol + 0.34 cholesterol-ester pool + 0.005 fatty acid-LD-TG1 pool + 0.0008 O-1-alk-1-enyl-2-acyl-sn-glycero-3-phosphoethanolamine + 0.0092 PC-LD pool + 0.0034 PE-LD pool + 0.0016 PI pool + 0.0002 PS-LD pool + 0.0004 SM pool + 0.44 TAG-LD pool -> lipid droplet  (cytosol)
   Genes: PLIN3 or FITM1 or PLIN2 or BSCL2 or FITM2

18. (arm)
   lipid droplet -> pmet_HMR_0032  (cytosol)
   Genes: PRKACA or PRKACB or FABP4 or PPP1CA or PPP1CC or PPP1CB

19. (No1)
   0.00050186 prot_P17612 [extracellular] + pmet_HMR_0032 [cytosol] -> 0.19 1,2-diacylglycerol-LD-TAG pool [cytosol] + 0.0014 1-acyl-PE pool [cytosol] + 0.0024 1-radyl-2-acyl-sn-glycero-3-phosphocholine [cytosol] + 0.0006 2-lysolecithin pool [cytosol] + 0.005 cholesterol [cytosol] + 0.34 cholesterol-ester pool [cytosol] + 0.005 fatty acid-LD-TG1 pool [cytosol] + 0.0008 O-1-alk-1-enyl-2-acyl-sn-glycero-3-phosphoethanolamine [cytosol] + 0.0092 PC-LD pool [cytosol] + 0.0034 PE-LD pool [cytosol] + 0.0016 PI pool [cytosol] + 0.0002 PS-LD pool [cytosol] + 0.0004 SM pool [cytosol] + 0.44 TAG-LD pool [cytosol]
   Genes: PRKACA

20. HMR_0685
   fatty acid-LD-TG1 pool -> 0.0001 (10Z)-heptadecenoic acid + 0.0001 (11Z,14Z)-eicosadienoic acid + 0.0001 (11Z,14Z,17Z)-eicosatrienoic acid + 0.0001 (13Z)-eicosenoic acid + 0.0001 (13Z)-octadecenoic acid + 0.0001 (13Z,16Z)-docosadienoic acid + 0.0001 (4Z,7Z,10Z,13Z,16Z)-DPA + 0.0001 (6Z,9Z)-octadecadienoic acid + 0.0001 (6Z,9Z,12Z,15Z,18Z)-TPA + 0.0001 (6Z,9Z,12Z,15Z,18Z,21Z)-THA + 0.0001 (7Z)-octadecenoic acid + 0.0001 (7Z)-tetradecenoic acid + 0.0001 (9E)-tetradecenoic acid + 0.0001 (9Z,12Z,15Z,18Z)-TTA + 0.0001 (9Z,12Z,15Z,18Z,21Z)-TPA + 0.0001 10,13,16,19-docosatetraenoic acid + 0.0001 10,13,16-docosatriynoic acid + 0.0001 12,15,18,21-tetracosatetraenoic acid + 0.0001 13,16,19-docosatrienoic acid + 0.0001 7-palmitoleic acid + 0.0001 8,11-eicosadienoic acid + 0.0001 9-eicosenoic acid + 0.0001 9-heptadecylenic acid + 0.0001 adrenic acid + 0.0024 arachidonate + 0.0001 behenic acid + 0.0001 cerotic acid + 0.0001 cis-cetoleic acid + 0.0001 cis-erucic acid + 0.0001 cis-gondoic acid + 0.0208 cis-vaccenic acid + 0.0005 DHA + 0.0013 dihomo-gamma-linolenate + 0.0017 DPA + 0.0001 eicosanoate + 0.0001 elaidate + 0.0013 EPA + 0.0048 gamma-linolenate + 0.0001 henicosanoic acid + 0.0001 lauric acid + 0.0001 lignocerate + 0.0741 linoleate + 0.0037 linolenate + 0.0001 margaric acid + 0.0001 mead acid + 0.0096 myristic acid + 0.0001 nervonic acid + 0.0001 nonadecylic acid + 0.122 oleate + 0.0001 omega-3-arachidonic acid + 0.64 palmitate + 0.0286 palmitolate + 0.0001 pentadecylic acid + 0.0001 physeteric acid + 0.082 stearate + 0.0028 stearidonic acid + 0.0001 tricosanoic acid + 0.0001 tridecylic acid + 0.0001 ximenic acid  (cytosol)

21. (No2)
   0.00050186 prot_P22694 [extracellular] + pmet_HMR_0032 [cytosol] -> 0.19 1,2-diacylglycerol-LD-TAG pool [cytosol] + 0.0014 1-acyl-PE pool [cytosol] + 0.0024 1-radyl-2-acyl-sn-glycero-3-phosphocholine [cytosol] + 0.0006 2-lysolecithin pool [cytosol] + 0.005 cholesterol [cytosol] + 0.34 cholesterol-ester pool [cytosol] + 0.005 fatty acid-LD-TG1 pool [cytosol] + 0.0008 O-1-alk-1-enyl-2-acyl-sn-glycero-3-phosphoethanolamine [cytosol] + 0.0092 PC-LD pool [cytosol] + 0.0034 PE-LD pool [cytosol] + 0.0016 PI pool [cytosol] + 0.0002 PS-LD pool [cytosol] + 0.0004 SM pool [cytosol] + 0.44 TAG-LD pool [cytosol]
   Genes: PRKACB

22. (No3)
   pmet_HMR_0032 [cytosol] + 1.634e-06 prot_P15090 [extracellular] -> 0.19 1,2-diacylglycerol-LD-TAG pool [cytosol] + 0.0014 1-acyl-PE pool [cytosol] + 0.0024 1-radyl-2-acyl-sn-glycero-3-phosphocholine [cytosol] + 0.0006 2-lysolecithin pool [cytosol] + 0.005 cholesterol [cytosol] + 0.34 cholesterol-ester pool [cytosol] + 0.005 fatty acid-LD-TG1 pool [cytosol] + 0.0008 O-1-alk-1-enyl-2-acyl-sn-glycero-3-phosphoethanolamine [cytosol] + 0.0092 PC-LD pool [cytosol] + 0.0034 PE-LD pool [cytosol] + 0.0016 PI pool [cytosol] + 0.0002 PS-LD pool [cytosol] + 0.0004 SM pool [cytosol] + 0.44 TAG-LD pool [cytosol]
   Genes: FABP4

23. (No4)
   1.634e-06 prot_P62136 [extracellular] + pmet_HMR_0032 [cytosol] -> 0.19 1,2-diacylglycerol-LD-TAG pool [cytosol] + 0.0014 1-acyl-PE pool [cytosol] + 0.0024 1-radyl-2-acyl-sn-glycero-3-phosphocholine [cytosol] + 0.0006 2-lysolecithin pool [cytosol] + 0.005 cholesterol [cytosol] + 0.34 cholesterol-ester pool [cytosol] + 0.005 fatty acid-LD-TG1 pool [cytosol] + 0.0008 O-1-alk-1-enyl-2-acyl-sn-glycero-3-phosphoethanolamine [cytosol] + 0.0092 PC-LD pool [cytosol] + 0.0034 PE-LD pool [cytosol] + 0.0016 PI pool [cytosol] + 0.0002 PS-LD pool [cytosol] + 0.0004 SM pool [cytosol] + 0.44 TAG-LD pool [cytosol]
   Genes: PPP1CA

24. (No5)
   1.634e-06 prot_P36873 [extracellular] + pmet_HMR_0032 [cytosol] -> 0.19 1,2-diacylglycerol-LD-TAG pool [cytosol] + 0.0014 1-acyl-PE pool [cytosol] + 0.0024 1-radyl-2-acyl-sn-glycero-3-phosphocholine [cytosol] + 0.0006 2-lysolecithin pool [cytosol] + 0.005 cholesterol [cytosol] + 0.34 cholesterol-ester pool [cytosol] + 0.005 fatty acid-LD-TG1 pool [cytosol] + 0.0008 O-1-alk-1-enyl-2-acyl-sn-glycero-3-phosphoethanolamine [cytosol] + 0.0092 PC-LD pool [cytosol] + 0.0034 PE-LD pool [cytosol] + 0.0016 PI pool [cytosol] + 0.0002 PS-LD pool [cytosol] + 0.0004 SM pool [cytosol] + 0.44 TAG-LD pool [cytosol]
   Genes: PPP1CC

25. (No6)
   1.634e-06 prot_P62140 [extracellular] + pmet_HMR_0032 [cytosol] -> 0.19 1,2-diacylglycerol-LD-TAG pool [cytosol] + 0.0014 1-acyl-PE pool [cytosol] + 0.0024 1-radyl-2-acyl-sn-glycero-3-phosphocholine [cytosol] + 0.0006 2-lysolecithin pool [cytosol] + 0.005 cholesterol [cytosol] + 0.34 cholesterol-ester pool [cytosol] + 0.005 fatty acid-LD-TG1 pool [cytosol] + 0.0008 O-1-alk-1-enyl-2-acyl-sn-glycero-3-phosphoethanolamine [cytosol] + 0.0092 PC-LD pool [cytosol] + 0.0034 PE-LD pool [cytosol] + 0.0016 PI pool [cytosol] + 0.0002 PS-LD pool [cytosol] + 0.0004 SM pool [cytosol] + 0.44 TAG-LD pool [cytosol]
   Genes: PPP1CB

26. HMR_0686
   fatty acid-LD-TG2 pool -> 0.0001 (10Z)-heptadecenoic acid + 0.0001 (11Z,14Z)-eicosadienoic acid + 0.0001 (11Z,14Z,17Z)-eicosatrienoic acid + 0.0001 (13Z)-eicosenoic acid + 0.0001 (13Z)-octadecenoic acid + 0.0001 (13Z,16Z)-docosadienoic acid + 0.0016 (4Z,7Z,10Z,13Z,16Z)-DPA + 0.0001 (6Z,9Z)-octadecadienoic acid + 0.0001 (6Z,9Z,12Z,15Z,18Z)-TPA + 0.0001 (6Z,9Z,12Z,15Z,18Z,21Z)-THA + 0.0001 (7Z)-octadecenoic acid + 0.0001 (7Z)-tetradecenoic acid + 0.0001 (9E)-tetradecenoic acid + 0.0001 (9Z,12Z,15Z,18Z)-TTA + 0.0001 (9Z,12Z,15Z,18Z,21Z)-TPA + 0.0001 10,13,16,19-docosatetraenoic acid + 0.0001 10,13,16-docosatriynoic acid + 0.0001 12,15,18,21-tetracosatetraenoic acid + 0.0001 13,16,19-docosatrienoic acid + 0.0001 7-palmitoleic acid + 0.0001 8,11-eicosadienoic acid + 0.0001 9-eicosenoic acid + 0.0001 9-heptadecylenic acid + 0.0032 adrenic acid + 0.0521 arachidonate + 0.0001 behenic acid + 0.0001 cerotic acid + 0.0001 cis-cetoleic acid + 0.0001 cis-erucic acid + 0.0001 cis-gondoic acid + 0.0217 cis-vaccenic acid + 0.0081 DHA + 0.0023 dihomo-gamma-linolenate + 0.0018 DPA + 0.0001 eicosanoate + 0.0001 elaidate + 0.0003 EPA + 0.003 gamma-linolenate + 0.0001 henicosanoic acid + 0.0001 lauric acid + 0.0001 lignocerate + 0.281 linoleate + 0.0119 linolenate + 0.0001 margaric acid + 0.0001 mead acid + 0.0024 myristic acid + 0.0001 nervonic acid + 0.0001 nonadecylic acid + 0.4226 oleate + 0.0001 omega-3-arachidonic acid + 0.12 palmitate + 0.0229 palmitolate + 0.0001 pentadecylic acid + 0.0001 physeteric acid + 0.0384 stearate + 0.0025 stearidonic acid + 0.0001 tricosanoic acid + 0.0001 tridecylic acid + 0.0001 ximenic acid  (cytosol)

27. (arm)
   1-acylglycerol-VLDL pool + H2O -> pmet_HMR_0010  (cytosol)
   Genes: ABHD12 or ABHD6

28. (No1)
   0.00024582 prot_Q8N2K0 [extracellular] + pmet_HMR_0010 [cytosol] -> fatty acid-LD-TG1 pool [cytosol] + glycerol [cytosol]
   Genes: ABHD12

29. (No2)
   0.00024582 prot_Q9BV23 [extracellular] + pmet_HMR_0010 [cytosol] -> fatty acid-LD-TG1 pool [cytosol] + glycerol [cytosol]
   Genes: ABHD6

30. (No1)
   LDL + 5.7636e-07 prot_P06858 -> 680 cholesterol + 1515 cholesterol-ester pool + LDL remnant  (extracellular)
   Genes: LPL

Subsystem: Pool reactions